Glycogen biosynthesis in Pontimonas salivibrio

Class: Glycan biosynthesis. Proteins placed by automatic annotation (unreviewed entries).

Member: glucose-1-phosphate adenylyltransferase (EC 2.7.7.27). Genes: glgC (C3B54_111037, A0A2L2BQR2)
  alpha-D-glucose 1-phosphate + ATP + H(+) = ADP-alpha-D-glucose + diphosphate [RHEA:12120]
